Organism: Raphanus sativus
Source: PlantRegMap
Method: promoter motif matches that lie in conserved elements or pass the FunTFBS conservation filter

Targets with a functional binding site (FunTFBS) (19):
Rsa1.0_00040.1_g00012.1, Rsa1.0_00069.1_g00025.1, Rsa1.0_00091.1_g00011.1, Rsa1.0_00123.1_g00037.1, Rsa1.0_00224.1_g00013.1, Rsa1.0_00329.1_g00001.1, Rsa1.0_00414.1_g00012.1, Rsa1.0_00422.1_g00008.1, Rsa1.0_00425.1_g00025.1, Rsa1.0_00505.1_g00011.1, Rsa1.0_00556.1_g00016.1, Rsa1.0_00622.1_g00004.1, Rsa1.0_00915.1_g00026.1, Rsa1.0_01975.1_g00001.1, Rsa1.0_02089.1_g00009.1, Rsa1.0_02294.1_g00007.1, Rsa1.0_02400.1_g00008.1, Rsa1.0_03015.1_g00001.1, Rsa1.0_05867.1_g00003.1

Targets with a motif in a conserved element (68):
Rsa1.0_01155.1_g00005.1, Rsa1.0_00001.1_g00027.1, Rsa1.0_00777.1_g00006.1, Rsa1.0_00101.1_g00025.1, Rsa1.0_00788.1_g00002.1, Rsa1.0_02273.1_g00003.1, Rsa1.0_00437.1_g00016.1, Rsa1.0_02722.1_g00006.1, Rsa1.0_01195.1_g00007.1, Rsa1.0_04593.1_g00004.1, Rsa1.0_01248.1_g00009.1, Rsa1.0_04833.1_g00003.1, Rsa1.0_01763.1_g00004.1, Rsa1.0_01938.1_g00008.1, Rsa1.0_02312.1_g00005.1, Rsa1.0_03535.1_g00002.1, Rsa1.0_01652.1_g00005.1, Rsa1.0_00892.1_g00008.1, Rsa1.0_00059.1_g00027.1, Rsa1.0_00662.1_g00010.1, Rsa1.0_00218.1_g00021.1, Rsa1.0_02876.1_g00006.1, Rsa1.0_01199.1_g00016.1, Rsa1.0_03634.1_g00009.1, Rsa1.0_01329.1_g00003.1,
Rsa1.0_01329.1_g00004.1, Rsa1.0_00060.1_g00049.1, Rsa1.0_03365.1_g00001.1, Rsa1.0_00407.1_g00010.1, Rsa1.0_01519.1_g00005.1, Rsa1.0_00101.1_g00026.1, Rsa1.0_00827.1_g00011.1, Rsa1.0_00898.1_g00009.1, Rsa1.0_00697.1_g00003.1, Rsa1.0_00165.1_g00005.1, Rsa1.0_00067.1_g00002.1, Rsa1.0_00100.1_g00040.1, Rsa1.0_00269.1_g00014.1, Rsa1.0_00018.1_g00025.1, Rsa1.0_00472.1_g00010.1, Rsa1.0_00378.1_g00004.1, Rsa1.0_00128.1_g00042.1, Rsa1.0_03810.1_g00001.1, Rsa1.0_02923.1_g00004.1, Rsa1.0_00199.1_g00035.1, Rsa1.0_00286.1_g00007.1, Rsa1.0_01763.1_g00005.1, Rsa1.0_00593.1_g00021.1, Rsa1.0_03810.1_g00002.1, Rsa1.0_01260.1_g00003.1,
Rsa1.0_05122.1_g00001.1, Rsa1.0_00616.1_g00003.1, Rsa1.0_00248.1_g00004.1, Rsa1.0_02299.1_g00006.1, Rsa1.0_00087.1_g00027.1, Rsa1.0_00260.1_g00001.1, Rsa1.0_00293.1_g00004.1, Rsa1.0_06900.1_g00001.1, Rsa1.0_00116.1_g00054.1, Rsa1.0_00034.1_g00017.1, Rsa1.0_04481.1_g00001.1, Rsa1.0_00681.1_g00001.1, Rsa1.0_00977.1_g00020.1, Rsa1.0_02601.1_g00002.1, Rsa1.0_04960.1_g00002.1, Rsa1.0_00393.1_g00008.1, Rsa1.0_06546.1_g00001.1, Rsa1.0_01556.1_g00002.1

Regulon: Rsa1.0_01148.1_g00009.1 targets
